CTP biosynthesis via de novo pathway in Sanguibacter inulinus

Class: Pyrimidine metabolism. Proteins placed by automatic annotation (unreviewed entries).

Sub-pathway: UDP from UMP (UMPK route)
Step 1 of 1: UMP kinase (EC 2.7.4.22). Genes: pyrH (HZZ10_06685, A0A853EV31)
  UMP + ATP = UDP + ADP [RHEA:24400]

Sub-pathway: CTP from UDP
Step 2 of 2: CTP synthase (glutamine hydrolyzing) (EC 6.3.4.2). Genes: pyrG (HZZ10_07915, A0A853ESI1)
  UTP + L-glutamine + ATP + H2O = CTP + L-glutamate + ADP + phosphate + 2 H(+) [RHEA:26426]
  L-glutamine + H2O = L-glutamate + NH4(+) [RHEA:15889]
  UTP + NH4(+) + ATP = CTP + ADP + phosphate + 2 H(+) [RHEA:16597]
